RNA degradation - Corynebacterium belfantii
KEGG pathway cbel03018
Organism: Corynebacterium belfantii (Prokaryotes > Bacteria > Actinomycetota > Corynebacterium)
The steps and any description are KEGG's general ones. This genome's genes are matched to them by orthology.
Class: Genetic Information Processing > Folding, sorting and degradation

## Genes
- ABMV07_10190: translation initiation factor IF-2 N-terminal domain-containing protein [K08300; EC 3.1.26.12]
- eno (ABMV07_05055): (GenBank) phosphopyruvate hydratase [K01689; EC 4.2.1.11]
- ABMV07_08345: polyribonucleotide nucleotidyltransferase [K00962; EC 2.7.7.8]
- ABMV07_05560: DEAD/DEAH box helicase [K05592; EC 5.6.2.7]
- rho (ABMV07_05695): (GenBank) transcription termination factor Rho [K03628]
- ABMV07_08325: ribonuclease J [K12574; EC 3.1.-.-]
- dnaK (ABMV07_12070): (GenBank) molecular chaperone DnaK [K04043]
- groL (ABMV07_02890): (GenBank) chaperonin GroEL [K04077; EC 5.6.1.7]
- groL (ABMV07_11615): (GenBank) chaperonin GroEL [K04077; EC 5.6.1.7]
- ppk2 (ABMV07_04875): (GenBank) polyphosphate kinase 2 [K22468; EC 2.7.4.34]
- ppk2 (ABMV07_11600): (GenBank) polyphosphate kinase 2 [K22468; EC 2.7.4.34]
- ABMV07_13835: CCA tRNA nucleotidyltransferase [K00974; EC 2.7.7.72, 3.1.3.-, 3.1.4.-]
